MapMan bin: Chromatin organisation > nucleosome remodeling > other chromatin remodeling activities > SSO1653-like group > chromatin remodeling factor (ERCC6)
Species: Lonicera japonica
Database: MapMan bin assignment (PLAZA 5.0)
Identifier: 12.4.8.2.3
Parent bin: Chromatin organisation > nucleosome remodeling > other chromatin remodeling activities > SSO1653-like group

Genes assigned to this bin (2):
- Lj1C69T5
- Lj8A109T81
